Propanoate metabolism - Marinomonas profundi
KEGG pathway mprf00640
Organism: Marinomonas profundi (Prokaryotes > Bacteria > other Gammaproteobacteria > Marinomonas)
Derived from the reference map by orthology, which does not show that the pathway is active here.
Class: Metabolism > Carbohydrate metabolism

Reactions
  Propenoyl-CoA <=> 3-Hydroxypropionyl-CoA. 3-Hydroxypropionyl-CoA <=> Propenoyl-CoA + H2O (R03045, EC 4.2.1.17). Catalysed by 3-hydroxyacyl-CoA dehydrogenase / enoyl-CoA hydratase / 3-hydroxybutyryl-CoA epimerase / enoyl-CoA isomerase: fadB (J8N69_01230).
  3-Oxopropanoate => Acetyl-CoA. 3-Oxopropanoate + CoA + NAD+ <=> Acetyl-CoA + CO2 + NADH + H+ (R00705, EC 1.2.1.18, 1.2.1.27). Catalysed by malonate-semialdehyde dehydrogenase (acetylating) / methylmalonate-semialdehyde dehydrogenase: J8N69_04315.
  3-Oxopropanoate => Acetyl-CoA. 3-Oxopropanoate + CoA + NADP+ <=> Acetyl-CoA + CO2 + NADPH + H+ (R00706, EC 1.2.1.18). Catalysed by malonate-semialdehyde dehydrogenase (acetylating) / methylmalonate-semialdehyde dehydrogenase: J8N69_04315.
  Oxaloacetate + Propanoyl-CoA <=> 2-Methylcitrate. 2-Methylcitrate + CoA <=> Propanoyl-CoA + Oxaloacetate + H2O (R00931, EC 2.3.3.5). Catalysed by 2-methylcitrate synthase: prpC (J8N69_04030).
  2-Methylcitrate => (Z)-But-2-ene-1,2,3-tricarboxylate. 2-Methylcitrate <=> (Z)-But-2-ene-1,2,3-tricarboxylate + H2O (R04424, EC 4.2.1.79). Catalysed by 2-methylcitrate dehydratase: prpD (J8N69_04035).
  (Z)-But-2-ene-1,2,3-tricarboxylate <=> (2S,3R)-3-Hydroxybutane-1,2,3-tricarboxylate. (2S,3R)-3-Hydroxybutane-1,2,3-tricarboxylate <=> (Z)-But-2-ene-1,2,3-tricarboxylate + H2O (R04425, EC 4.2.1.99). Catalysed by aconitate hydratase 2 / 2-methylisocitrate dehydratase: J8N69_16340.
  (2S,3R)-3-Hydroxybutane-1,2,3-tricarboxylate <=> Succinate. (2S,3R)-3-Hydroxybutane-1,2,3-tricarboxylate <=> Pyruvate + Succinate (R00409, EC 4.1.3.30). Catalysed by isocitrate/methylisocitrate lyase: J8N69_02125; methylisocitrate lyase: prpB (J8N69_04025).
  Propanoyl-CoA <=> Propionyladenylate. Propionyladenylate + CoA <=> AMP + Propanoyl-CoA (R00926, EC 6.2.1.1). Catalysed by acetyl-CoA synthetase: acs (J8N69_12585).
  Propionyladenylate <=> Propanoate. ATP + Propanoate <=> Diphosphate + Propionyladenylate (R01354, EC 6.2.1.1). Catalysed by acetyl-CoA synthetase: acs.
  Propanoyl phosphate <=> Propanoyl-CoA. Propanoyl-CoA + Orthophosphate <=> Propanoyl phosphate + CoA (R00921, EC 2.3.1.8). Catalysed by phosphate acetyltransferase: pta (J8N69_15635).
  Enzyme N6-(dihydrolipoyl)lysine => Enzyme N6-(lipoyl)lysine. Enzyme N6-(dihydrolipoyl)lysine + NAD+ <=> Enzyme N6-(lipoyl)lysine + NADH + H+ (R07618, EC 1.8.1.4). Catalysed by dihydrolipoyl dehydrogenase: lpdA (J8N69_00280), lpdA (J8N69_08245).
  Propanoate <=> Propanoyl-CoA. Acetyl-CoA + Propanoate <=> Acetate + Propanoyl-CoA (R00928, EC 2.8.3.1). Catalysed by propionate CoA-transferase: J8N69_12505.
  Propanoate <=> Propanoyl phosphate. ATP + Propanoate <=> ADP + Propanoyl phosphate (R01353, EC 2.7.2.1). Catalysed by acetate kinase: J8N69_15640.
  Propenoyl-CoA => Propanoyl-CoA. Propanoyl-CoA + NADP+ <=> Propenoyl-CoA + NADPH + H+ (R00919, EC 1.3.1.-). Catalysed by acrylyl-CoA reductase (NADPH): J8N69_07890.
  3-Oxopropanoate <=> beta-Alanine. L-Alanine + 3-Oxopropanoate <=> Pyruvate + beta-Alanine (R00907, EC 2.6.1.18). Catalysed by beta-alanine--pyruvate transaminase: J8N69_12785.
  beta-Alanine <=> 3-Oxopropanoate. beta-Alanine + 2-Oxoglutarate <=> 3-Oxopropanoate + L-Glutamate (R00908, EC 2.6.1.19). Catalysed by 4-aminobutyrate aminotransferase / (S)-3-amino-2-methylpropionate transaminase / 5-aminovalerate transaminase: gabT (J8N69_08205).
  Acetyl-CoA => Malonyl-CoA. ATP + Acetyl-CoA + HCO3- <=> ADP + Orthophosphate + Malonyl-CoA (R00742, EC 6.4.1.2). Catalysed by acetyl-CoA carboxylase, biotin carboxylase subunit: accC (J8N69_12700); acetyl-CoA carboxylase carboxyl transferase subunit alpha: accA (J8N69_01825); acetyl-CoA carboxylase carboxyl transferase subunit beta: J8N69_15010; acetyl-CoA carboxylase biotin carboxyl carrier protein: J8N69_12705.
  (S)-Methylmalonate semialdehyde => Propanoyl-CoA. (S)-Methylmalonate semialdehyde + CoA + NAD+ <=> Propanoyl-CoA + CO2 + NADH + H+ (R00935, EC 1.2.1.27). Catalysed by malonate-semialdehyde dehydrogenase (acetylating) / methylmalonate-semialdehyde dehydrogenase: J8N69_04315.
  Succinate <=> Succinyl-CoA. ATP + Succinate + CoA <=> ADP + Orthophosphate + Succinyl-CoA (R00405, EC 6.2.1.5). Catalysed by succinyl-CoA synthetase alpha subunit: sucD (J8N69_00270); succinyl-CoA synthetase beta subunit: sucC (J8N69_00275).
  Glycerone phosphate => Methylglyoxal. Glycerone phosphate <=> Methylglyoxal + Orthophosphate (R01016, EC 4.2.3.3). Catalysed by methylglyoxal synthase: J8N69_11905.
  (S)-Lactate <=> Lactoyl-CoA. Lactoyl-CoA + Propanoate <=> (S)-Lactate + Propanoyl-CoA (R01449, EC 2.8.3.1). Catalysed by propionate CoA-transferase: J8N69_12505.

Modules complete in this genome
  Methylcitrate cycle (M00982)
